L-histidine degradation into L-glutamate in Thermovenabulum gondwanense

Class: Amino-acid degradation. Proteins placed by automatic annotation (unreviewed entries).

Sub-pathway: N-formimidoyl-L-glutamate from L-histidine
Step 1 of 3: histidine ammonia-lyase (EC 4.3.1.3). Genes: hutH (ATZ99_17800, A0A162MAV3)
  L-histidine = trans-urocanate + NH4(+) [RHEA:21232]
Step 2 of 3: urocanate hydratase (EC 4.2.1.49). Genes: hutU_1 (ATZ99_14930, A0A162MHC4), hutU_2 (ATZ99_14950, A0A162MHE5)
  4-imidazolone-5-propanoate = trans-urocanate + H2O [RHEA:13101]
Step 3 of 3: imidazolonepropionase (EC 3.5.2.7). Genes: hutI (ATZ99_14910, A0A162MHA1)
  4-imidazolone-5-propanoate + H2O = N-formimidoyl-L-glutamate [RHEA:23660]

Not placed at a step:
Other members. Genes: ATZ99_14920 (A0A161QAZ6)
